L-phenylalanine biosynthesis in Streptomyces spectabilis

Class: Amino-acid biosynthesis. Proteins placed by automatic annotation (unreviewed entries).

Sub-pathway: phenylpyruvate from prephenate
Step 1 of 1: prephenate dehydratase (EC 4.2.1.51). Genes: FHS40_003085 (A0A5P2XCZ9)
  prephenate + H(+) = 3-phenylpyruvate + CO2 + H2O [RHEA:21648]
